One subsystem of Pcoprophilum (Penicillium-GEMs), a genome-scale metabolic model of Penicillium coprophilum: 3 reactions and 7 genes.
The model file names no subsystems; reactions are grouped by the subsystem or pathway that their identifiers have in BiGG, VMH, KEGG or MetaCyc, so a group may be only a fragment of its pathway.

1. fusicocca-2,10(14)-diene 8-hydroxylase
   H+ + fusicocca-2,10(14)-diene + oxygen + NADPH => fusicocca-2,10(14)-diene-8beta-ol + H2O + NADP+  (CCO-CYTOSOL)
   Genes: PENSP1T00000002649 or PENSP1T00000005220 or PENSP1T00000006268 or PENSP1T00000007885

2. fusicocca-2,10(14)-diene-8beta-ol 16-hydroxylase
   NADPH + oxygen + H+ + fusicocca-2,10(14)-diene-8beta-ol => fusicocca-2,10(14)-diene-8beta,16-diol + H2O + NADP+  (CCO-CYTOSOL)
   Genes: PENSP1T00000004737 or PENSP1T00000007634

3. no name ENZRXN-22895
   oxygen + 2-oxoglutarate + fusicocca-2,10(14)-diene-8beta,16-diol => CO2 + succinate + fusicocca-1,10(14)-diene-3,8beta,16-triol  (CCO-CYTOSOL)
   Genes: PENSP1T00000002936

Subsystem: brassicicene C biosynthesis